Organism: Asparagus officinalis
Source: MapMan bin assignment (PLAZA 5.0)

Genes assigned to this bin (3):
- evm.TU.AsparagusV1_04.1208.V1.1
- evm.TU.AsparagusV1_08.133.V1.1
- evm.TU.AsparagusV1_05.1613.V1.1

MapMan bin: Cell wall organisation > hemicellulose > heteromannan > biosynthesis > mannan synthase activities > mannan synthase (CSLD)
Identifier: 21.2.3.1.1.2
Parent bin: Cell wall organisation > hemicellulose > heteromannan > biosynthesis > mannan synthase activities
